# Nfatc1
Organism: Mus musculus (translated from human by orthology)
Identifier: O88942
Protein name: Nuclear factor of activated T-cells, cytoplasmic 1

Regulation collected from pathway and interaction resources:
Phosphorylation at Ser174 by Mapk10 [SIGNOR; PMID 10652349]; Mapk14 [SIGNOR; PMID 10652349]; Mapk3 [SIGNOR; PMID 10652349]
Phosphorylation at Ser235 by Prkca [HPRD; PMID 9072970]
Phosphorylation at Ser243 by Rock2 [PhosphoSite]; Rock2 [PhosphoSite]
Phosphorylation at Ser247 by Prkaca [NCI-PID, PhosphoSite, SIGNOR; PMID 12351631, 9072970]; Pim1 [PhosphoSite, SIGNOR; PMID 31730483]; Prkca [HPRD, KEA; PMID 9072970]
Phosphorylation at Ser259 by Pim1 [PhosphoSite, SIGNOR; PMID 31730483]
Phosphorylation at Ser263 by Dyrk1a [PhosphoSite, REACH, SIGNOR; PMID 28235034]; Cdk1 [PhosphoSite]
Phosphorylation at Ser271 by Prkaca [NCI-PID, PhosphoSite, SIGNOR; PMID 12351631, 9072970]; Pim1 [PhosphoSite, SIGNOR; PMID 31730483]; Prkca [HPRD, KEA; PMID 9072970]
Phosphorylation at Ser296 by Prkaca [SIGNOR; PMID 12351631]; Prkca [SIGNOR; PMID 12351631]